Organism: Pseudomonas segetis. Proteins placed by automatic annotation (unreviewed entries).

Sub-pathway: protoheme from protoporphyrin-IX
Step 1 of 1: protoporphyrin ferrochelatase (EC 4.98.1.1); coproporphyrin ferrochelatase (EC 4.99.1.9). Genes: hemH (SAMN05216255_0237, A0A238ZAA2)
  heme b + 2 H(+) = protoporphyrin IX + Fe(2+) [RHEA:22584]
  Fe-coproporphyrin III + 2 H(+) = coproporphyrin III + Fe(2+) [RHEA:49572]

Not placed at a step:
Other members. Genes: SAMN05216255_2850 (A0A239FZH4)

Pathway: protoheme biosynthesis (porphyrin-containing compound metabolism) in Pseudomonas segetis.
